Pathway: Alanine, aspartate and glutamate metabolism - Pandoraea norimbergensis
KEGG pathway pnr00250
Organism: Pandoraea norimbergensis (Prokaryotes > Bacteria > Betaproteobacteria > Pandoraea)
The steps and any description are KEGG's general ones. This genome's genes are matched to them by orthology.
Class: Metabolism > Amino acid metabolism

Reactions
* Succinate semialdehyde => Succinate. Succinate semialdehyde + NAD+ + H2O <=> Succinate + NADH + H+ (R00713, EC 1.2.1.16). Catalysed by succinate-semialdehyde dehydrogenase / glutarate-semialdehyde dehydrogenase: gabD (AT302_14575), AT302_16595, gabD (AT302_01365), AT302_00165, AT302_24310.
* Succinate semialdehyde => Succinate. Succinate semialdehyde + NADP+ + H2O <=> Succinate + NADPH + H+ (R00714, EC 1.2.1.16, 1.2.1.79). Catalysed by succinate-semialdehyde dehydrogenase / glutarate-semialdehyde dehydrogenase: gabD, AT302_16595, AT302_00165, AT302_24310.
* L-Glutamate <=> Ammonia + 2-Oxoglutarate. L-Glutamate + NAD+ + H2O <=> 2-Oxoglutarate + Ammonia + NADH + H+ (R00243, EC 1.4.1.2, 1.4.1.3). Catalysed by glutamate dehydrogenase (NAD(P)+): AT302_12750; glutamate dehydrogenase: AT302_15420.
* L-Glutamate <=> Ammonia + 2-Oxoglutarate. L-Glutamate + NADP+ + H2O <=> 2-Oxoglutarate + Ammonia + NADPH + H+ (R00248, EC 1.4.1.13, 1.4.1.3). Catalysed by glutamate dehydrogenase (NAD(P)+): AT302_12750; glutamate synthase (NADPH) large chain: AT302_06240; glutamate synthase (NADPH) small chain: gltD (AT302_06235).
* L-Glutamine + 2-Oxoglutarate => L-Glutamate. 2 L-Glutamate + NADP+ <=> L-Glutamine + 2-Oxoglutarate + NADPH + H+ (R00114, EC 1.4.1.13). Catalysed by glutamate synthase (NADPH) large chain: AT302_06240; glutamate synthase (NADPH) small chain: gltD.
* L-Glutamate => L-Glutamine. ATP + L-Glutamate + Ammonia <=> ADP + Orthophosphate + L-Glutamine (R00253, EC 6.3.1.2). Catalysed by glutamine synthetase: AT302_23560.
* L-Glutamine => Ammonia + L-Glutamate. L-Glutamine + H2O <=> L-Glutamate + Ammonia (R00256, EC 6.3.5.5). Catalysed by carbamoyl-phosphate synthase large subunit: AT302_15665; carbamoyl-phosphate synthase small subunit: AT302_15655.
* L-Glutamine => Carbamoyl phosphate. 2 ATP + L-Glutamine + HCO3- + H2O <=> 2 ADP + Orthophosphate + L-Glutamate + Carbamoyl phosphate (R00575, EC 6.3.5.5). Catalysed by carbamoyl-phosphate synthase large subunit: AT302_15665; carbamoyl-phosphate synthase small subunit: AT302_15655.
* L-Glutamine => D-Glucosamine 6-phosphate. L-Glutamine + D-Fructose 6-phosphate <=> L-Glutamate + D-Glucosamine 6-phosphate (R00768, EC 2.6.1.16). Catalysed by glutamine---fructose-6-phosphate transaminase (isomerizing): AT302_09685, AT302_25710.
* L-Glutamine => 5-Phosphoribosylamine. 5-Phosphoribosylamine + Diphosphate + L-Glutamate <=> L-Glutamine + 5-Phospho-alpha-D-ribose 1-diphosphate + H2O (R01072, EC 2.4.2.14). Catalysed by amidophosphoribosyltransferase: AT302_24330.
* (S)-1-Pyrroline-5-carboxylate <=> L-Glutamate. (S)-1-Pyrroline-5-carboxylate + NAD+ + 2 H2O <=> L-Glutamate + NADH + H+ (R00707, EC 1.2.1.88). Catalysed by RHH-type transcriptional regulator, proline utilization regulon repressor / proline dehydrogenase / delta 1-pyrroline-5-carboxylate dehydrogenase: putA (AT302_07275).
* (S)-1-Pyrroline-5-carboxylate <=> L-Glutamate. (S)-1-Pyrroline-5-carboxylate + NADP+ + 2 H2O <=> L-Glutamate + NADPH + H+ (R00708, EC 1.2.1.88). Catalysed by RHH-type transcriptional regulator, proline utilization regulon repressor / proline dehydrogenase / delta 1-pyrroline-5-carboxylate dehydrogenase: putA.
* L-Alanine <=> Pyruvate. L-Alanine + 2-Oxoglutarate <=> Pyruvate + L-Glutamate (R00258, EC 2.6.1.2). Catalysed by alanine-synthesizing transaminase: AT302_22610.
* Pyruvate => L-Alanine. L-Alanine + NAD+ + H2O <=> Pyruvate + Ammonia + NADH + H+ (R00396, EC 1.4.1.1). Catalysed by alanine dehydrogenase: AT302_25365.
* L-Alanine => Pyruvate. L-Alanine + Glyoxylate <=> Pyruvate + Glycine (R00369, EC 2.6.1.44). Catalysed by alanine-glyoxylate transaminase / serine-glyoxylate transaminase / serine-pyruvate transaminase: AT302_14595.
* L-Aspartate <=> Oxaloacetate. L-Aspartate + 2-Oxoglutarate <=> Oxaloacetate + L-Glutamate (R00355, EC 2.6.1.1). Catalysed by aspartate aminotransferase: AT302_16630.
* L-Aspartate => Oxaloacetate. L-Aspartate + H2O + Oxygen <=> Oxaloacetate + Ammonia + Hydrogen peroxide (R00357, EC 1.4.3.16). Catalysed by L-aspartate oxidase: AT302_02670.
* L-Aspartate => L-Alanine. L-Aspartate <=> L-Alanine + CO2 (R00397, EC 4.1.1.12). Catalysed by aspartate 4-decarboxylase: AT302_26280.
* L-Asparagine => L-Aspartate. L-Asparagine + H2O <=> L-Aspartate + Ammonia (R00485, EC 3.5.1.1). Catalysed by L-asparaginase: ansB (AT302_09700), AT302_20740, AT302_22735; L-asparaginase / beta-aspartyl-peptidase: AT302_26385.
* L-Aspartate <=> D-Aspartate (R00491, EC 5.1.1.13). Catalysed by aspartate racemase: AT302_11320, AT302_15390.
* L-Aspartate <=> L-Asparagine. ATP + L-Aspartate + L-Glutamine + H2O <=> AMP + Diphosphate + L-Asparagine + L-Glutamate (R00578, EC 6.3.5.4). Catalysed by asparagine synthase (glutamine-hydrolysing): AT302_15535.
* L-Aspartate => N6-(1,2-Dicarboxyethyl)-AMP. GTP + IMP + L-Aspartate <=> GDP + Orthophosphate + N6-(1,2-Dicarboxyethyl)-AMP (R01135, EC 6.3.4.4). Catalysed by adenylosuccinate synthase: AT302_10820, AT302_23925.
* N6-(1,2-Dicarboxyethyl)-AMP => Fumarate. N6-(1,2-Dicarboxyethyl)-AMP <=> Fumarate + AMP (R01083, EC 4.3.2.2). Catalysed by adenylosuccinate lyase: AT302_13065.
* L-Aspartate => N-Carbamoyl-L-aspartate. Carbamoyl phosphate + L-Aspartate <=> Orthophosphate + N-Carbamoyl-L-aspartate (R01397, EC 2.1.3.2). Catalysed by aspartate carbamoyltransferase catalytic subunit: AT302_15160, AT302_04475.
* L-Aspartate => N-(L-Arginino)succinate. ATP + L-Citrulline + L-Aspartate <=> AMP + Diphosphate + N-(L-Arginino)succinate (R01954, EC 6.3.4.5). Catalysed by argininosuccinate synthase: AT302_09900.
* N-(L-Arginino)succinate => Fumarate. N-(L-Arginino)succinate <=> Fumarate + L-Arginine (R01086, EC 4.3.2.1). Catalysed by argininosuccinate lyase: AT302_20340, AT302_20725, AT302_20890, AT302_00535.

Compounds on the reference map, across all species
Ammonia; Pyruvate; L-Glutamate; 2-Oxoglutarate; Oxaloacetate; L-Alanine; Succinate; L-Aspartate; L-Glutamine; Fumarate; L-Asparagine; Citrate; Carbamoyl phosphate; Succinate semialdehyde; 4-Aminobutanoate; D-Glucosamine 6-phosphate; D-Aspartate; N-Carbamoyl-L-aspartate; 2-Oxoglutaramate; N-Acetyl-L-aspartate; 2-Oxosuccinamate; 5-Phosphoribosylamine; N-(L-Arginino)succinate; N6-(1,2-Dicarboxyethyl)-AMP; (S)-1-Pyrroline-5-carboxylate; N-Acetylaspartylglutamate; beta-Citryl-L-glutamate; N-Acetylaspartylglutamylglutamate

Related pathways
* Glycolysis / Gluconeogenesis; Citrate cycle (TCA cycle); Arginine biosynthesis; Purine metabolism; Pyrimidine metabolism; Glycine, serine and threonine metabolism; Monobactam biosynthesis; Lysine biosynthesis; Arginine and proline metabolism; Histidine metabolism; beta-Alanine metabolism; Cyanoamino acid metabolism; D-Amino acid metabolism; Glutathione metabolism; Amino sugar and nucleotide sugar metabolism; Pyruvate metabolism; Glyoxylate and dicarboxylate metabolism; Butanoate metabolism; C5-Branched dibasic acid metabolism; Nicotinate and nicotinamide metabolism; Pantothenate and CoA biosynthesis; Porphyrin metabolism; Nitrogen metabolism
